One subsystem of EMBL GEMs Oceaniovalibus guishaninsula JLT2003, a genome-scale metabolic model of Oceaniovalibus guishaninsula JLT2003: 19 reactions and 22 genes.
The model file names no subsystems; reactions are grouped by the subsystem or pathway that their identifiers have in BiGG, VMH, KEGG or MetaCyc, so a group may be only a fragment of its pathway.

- D-Erythrose 4-phosphate + H2O + Phosphoenolpyruvate → 2-Dehydro-3-deoxy-D-arabino-heptonate 7-phosphate + Phosphate in the cytosol. 3-deoxy-D-arabino-heptulosonate 7-phosphate synthetase (EC 2.5.1.54), encoded by WP_007425853.1.
- 2-Dehydro-3-deoxy-D-arabino-heptonate 7-phosphate → 3-Dehydroquinate + Phosphate in the cytosol. 3-dehydroquinate synthase (EC 4.2.3.4), encoded by WP_007427513.1.
- 3-Dehydroquinate → 3-Dehydroshikimate + H2O in the cytosol. 3-dehydroquinate dehydratase, irreversible (EC 4.2.1.10), encoded by WP_007427357.1.
- 3-Dehydroshikimate + H+ + NADPH ⇌ NADP+ + Shikimate in the cytosol. Shikimate dehydrogenase (EC 1.1.1.282), encoded by WP_007426665.1.
- ATP + Shikimate → ADP + H+ + Shikimate 5-phosphate in the cytosol. Shikimate kinase (EC 2.7.1.71), encoded by WP_040610975.1.
- Phosphoenolpyruvate + Shikimate 5-phosphate ⇌ 5-O-(1-Carboxyvinyl)-3-phosphoshikimate + Phosphate in the cytosol. 3-phosphoshikimate 1-carboxyvinyltransferase (EC 2.5.1.19), encoded by WP_007425404.1.
- 5-O-(1-Carboxyvinyl)-3-phosphoshikimate → Chorismate + Phosphate in the cytosol. Chorismate synthase (EC 4.2.3.5), encoded by WP_007426848.1.
- Chorismate + L-Glutamine → Anthranilate + L-Glutamate + H+ + Pyruvate in the cytosol. Anthranilate synthase (EC 4.1.3.27), encoded by WP_007427373.1 and WP_007427436.1.
- Anthranilate + 5-Phospho-alpha-D-ribose 1-diphosphate → Diphosphate + N-(5-Phospho-D-ribosyl)anthranilate in the cytosol. Anthranilate phosphoribosyltransferase (EC 2.4.2.18), encoded by WP_007427437.1.
- N-(5-Phospho-D-ribosyl)anthranilate → 1-(2-Carboxyphenylamino)-1-deoxy-D-ribulose 5-phosphate in the cytosol. Phosphoribosylanthranilate isomerase (irreversible) (EC 5.3.1.24), encoded by WP_007425399.1.
- 1-(2-Carboxyphenylamino)-1-deoxy-D-ribulose 5-phosphate + H+ → C'-(3-Indolyl)-glycerol 3-phosphate + CO2 + H2O in the cytosol. Indole-3-glycerol-phosphate synthase (EC 4.1.1.48), encoded by WP_040610978.1.
- C'-(3-Indolyl)-glycerol 3-phosphate + L-Serine → Glyceraldehyde 3-phosphate + H2O + L-Tryptophan in the cytosol. Tryptophan synthase (indoleglycerol phosphate) (EC 4.2.1.20), encoded by WP_007425388.1 and WP_007425397.1.
- C'-(3-Indolyl)-glycerol 3-phosphate → Glyceraldehyde 3-phosphate + Indole in the cytosol. Tryptophan synthase (indoleglycerol phosphate) (EC 4.2.1.20), encoded by WP_007425388.1.
- Indole + L-Serine → H2O + L-Tryptophan in the cytosol. Tryptophan synthase (indole) (EC 4.2.1.20), encoded by WP_007425397.1.
- 2-Oxoglutarate + L-Phenylalanine ⇌ L-Glutamate + Phenylpyruvate in the cytosol. Phenylalanine transaminase (EC 2.6.1.9), encoded by WP_007425267.1 or WP_007425280.1 or WP_007426578.1 or WP_007426813.1 or WP_040610567.1 or WP_083848281.1.
- 2-Oxoglutarate + L-Tyrosine ⇌ 3-(4-Hydroxyphenyl)pyruvate + L-Glutamate in the cytosol. Tyrosine transaminase (EC 2.6.1.1, 2.6.1.5, 2.6.1.57), encoded by WP_007425267.1 or WP_007425280.1 or WP_007426813.1 or WP_040610567.1.
- Chorismate → Prephenate in the cytosol. Chorismate mutase (EC 5.4.99.5), encoded by WP_007426455.1.
- NAD+ + Prephenate → 3-(4-Hydroxyphenyl)pyruvate + CO2 + NADH in the cytosol. Prephenate dehydrogenase (EC 1.3.1.12), encoded by WP_007425404.1 or WP_007426814.1.
- H+ + Prephenate → CO2 + H2O + Phenylpyruvate in the cytosol. Prephenate dehydratase (EC 4.2.1.91), encoded by WP_007426455.1.

Genes: WP_007427437.1, WP_007427373.1, WP_007427436.1, WP_007426455.1, WP_007426848.1, WP_007425853.1, WP_007427513.1, WP_007427357.1, WP_040610978.1, WP_007425267.1, WP_007425280.1, WP_007426578.1, WP_007426813.1, WP_040610567.1, WP_083848281.1, WP_007425404.1, WP_007426814.1, WP_007425399.1, WP_007426665.1, WP_040610975.1, WP_007425388.1, WP_007425397.1

Subsystem: Tyrosine, Tryptophan, and Phenylalanine Metabolism